# Protein modification > phosphorylation > TKL protein kinase superfamily > protein kinase (PERK)

Organism: Lonicera japonica
Source: MapMan bin assignment (PLAZA 5.0)

Genes assigned to this bin (9):
- Lj4A199T80
- Lj2A451T45
- Lj6C769G25
- Lj5C198G19
- Lj4A129T115
- Lj7A652T72
- Lj9C369G15
- Lj7A9G75
- Lj5C59G3

Identifier: 18.4.1.22
Parent bin: Protein modification > phosphorylation > TKL protein kinase superfamily
